Organism: Roseburia porci. Proteins placed by automatic annotation (unreviewed entries).

Sub-pathway: IMP from hypoxanthine
Step 1 of 1: hypoxanthine phosphoribosyltransferase (EC 2.4.2.8). Genes: hpt (FYJ75_10295, A0A6L5YS32)
  GMP + diphosphate = guanine + 5-phospho-alpha-D-ribose 1-diphosphate [RHEA:25424]
  IMP + diphosphate = hypoxanthine + 5-phospho-alpha-D-ribose 1-diphosphate [RHEA:17973]

Pathway: IMP biosynthesis via salvage pathway (purine metabolism) in Roseburia porci.
